MapMan bin: Lipid metabolism > lipid degradation > fatty acid degradation > glyoxylate cycle > acetate-malate shunt > peroxisomal acetyl-CoA synthetase (ACN/BZU)
Species: Oropetium thomaeum
Database: MapMan bin assignment (PLAZA 5.0)
Identifier: 5.7.3.6.6.1
Parent bin: Lipid metabolism > lipid degradation > fatty acid degradation > glyoxylate cycle > acetate-malate shunt

Genes assigned to this bin (2):
- Ot_Chr4_g01088
- Ot_Chr4_gn35050
